MapMan bin: Protein homeostasis > proteolysis > protease inhibitor activities > Kunitz protease inhibitor
Species: Cucumis sativus
Database: MapMan bin assignment (MapMan store resource 536)
Identifier: 19.4.6.2
Parent bin: Protein homeostasis > proteolysis > protease inhibitor activities

Genes assigned to this bin (3):
- csav3_2g005020
- csav3_1g007570
- csav3_2g005010
